tetrahydrofolate biosynthesis II

Organism: Dioscorea rotundata
Source: DrotundataCyc enzyme list, placed on PMN pathways by enzyme name (computationally predicted pathway/genome database)

Identifier: PWY-3742
Pathway class: Folate Biosynthesis
Evidence in the reference record: computational

Summary (from the reference record of this pathway):
General information: Tetrahydrofolate (vitamin B9) and its derivatives, commonly termed folates, are vital cofactors for enzymes mediating one-carbon-transfer reactions [PMID 9190084] [PMID 10785666]. Folates are involved in a wide range of key metabolic functions including the biosynthesis of methionine, purines, thymidylate and panthotenate. In plants folates are also involved in photorespiration, amino acid metabolism and chloroplastic protein biosynthesis [PMID 11960743] [PMID 12644692]. The fluxes through C1 pathways mediated by folates are especially high for methylated compounds such as the secondary metabolites lignin, alkaloids and betaines and for primary metabolites such as choline, pectine and chlorophyll [PMID 11337394]. Although the biosynthetic steps in microbial folate biosynthesis essentially mirror the plant variant several differences are noteworthy. In contrast to the bacteria pathway (superpathway of tetrahydrofolate biosynthesis and salvage) which predominantly takes place in the cytosol, the plant variant of tetrahydrofolate biosynthesis is split between three subcellular compartments [PMID 11960743]. Several plant enzymes involved in the tetrahydrofolate biosynthesis differ from their microbial counterparts with regard to functionality, regulation and composition [PMID 9190084] [PMID 14745019] [PMID 15500462]. Plants prefer the polyglutamylated forms of folates (compare folate polyglutamylation, folate polyglutamylation II) since the turnover rate of those compounds is markedly increased [PMID 9190084] and meets the high demands for folates as observed in plants [PMID 11960743]. In addition the conjugated forms of folate facilitate the retention of the vitamin within the cell and its subcellular compartments [PMID 1916088]. Bacteria, fungi, and plants synthesize folates de novo, but humans are unable to synthesize folate and need a dietary supply. Lack of folate is the most serious vitamin deficiency decease for humans and results in reduced DNA synthesis and cell division rate. Folates are, to a varying degree, all unstable, due to the oxidative cleavage into pteridine and pPABA glutamate moieties which is additionally promoted by light. The high demand for folate in fundamental metabolic processes and their chemical susceptibility to oxygen and light may be part of the difficulties to prevent folate deficiency even in highly developed countries and has aroused intensive research to genetically engineer the folate biosynthetic pathway. Special information: Folates are tripartite molecules and are made up of pterin, p-aminobenzoate (pABA) and glutamate moieties. In plants the pterin moiety is formed from GTP in the cytosol, which couples to pABA (synthesized in plastids) in mitochondria followed by subsequent glutamylation and reduction steps which may take place in cytosol, mitochondria and plastids [PMID 11960743] [PMID 11752472]. The one-carbon units are either attached to the N-5 of the pterin moiety, to the N-10 of the pAPA moiety or are brigded in between those two (e.g. 5,10-methenyl or methylene-THF). Increased efforts in research to unravel the plant folate biosynthesis have recently resulted in the cloning of the missing plant enzymes - aminodeoxychorismate synthase (ADCS) [PMID 14745019], aminodeoxychorismate lyase (ADC lyase) [PMID 15500462] and dihydroneopterin aldolase (DHN aldolase) [PMID 15107504] [PMID 15165863]completing the enzymatic steps in folate biosynthesis. In the pABA branch a reaction unique to plants has been identified, which reversibly converts pABA to its glucose ester by a cytosolic glucosyltransferase. It has been shown that most of the pAPA in plants exists as glucose ester. Although the physiological function of this reaction remains to be elucidated the glucose ester was proposed to be involved in storage and transportation processes of pAPA [PMID 12668665]. The complete set of folate enzymes is only present in mitochondria. However, the recent discovery that folylpolyglutamate synthases are present in cytosol, mitochondria and plastids with each of them encoded by a different gene in Arabidopsis thaliana [PMID 11752472] points to the fact that at least parts of the pathway can be carried out independently in those compartments. Interestingly, the enzyme hydrolyzing the polyglutamylated folates (γ-glutamyl hydrolase) has been found to be an extracellular enzyme in plants [PMID 8912628]. Consequently, the transport and exact conversion of folates and their derivatives within the different cell compartments and their regulation pattern remains to be clarified before successfully attempting the endeavor to genetically engineer this pathway.

Reaction steps:
1. GTP + H2O => H+ + formate + 7,8-dihydroneopterin 3'-triphosphate (EC 3.5.4.16; GTP-CYCLOHYDRO-I-RXN)
   enzyme: GTP cyclohydrolase I, encoded by DRNTG_34465, DRNTG_01460
2. 7,8-dihydroneopterin 3'-triphosphate + H2O => H+ + 7,8-dihydroneopterin 3'-phosphate + diphosphate (EC 3.6.1.67; H2NEOPTERINP3PYROPHOSPHOHYDRO-RXN)
   enzyme: dihydroneopterin triphosphate diphosphatase, encoded by DRNTG_32524
3. 7,8-dihydroneopterin 3'-phosphate + H2O => D-erythro-7,8-dihydroneopterin + phosphate (EC 3.6.1; DIHYDRONEOPTERIN-MONO-P-DEPHOS-RXN)
   no enzyme is linked to this step in the database
4. D-erythro-7,8-dihydroneopterin => glycolaldehyde + 6-(hydroxymethyl)-7,8-dihydropterin (EC 4.1.2.25; H2NEOPTERINALDOL-RXN)
   enzyme: dihydroneopterin aldolase, encoded by DRNTG_11679
5. 6-(hydroxymethyl)-7,8-dihydropterin + ATP => H+ + (7,8-dihydropterin-6-yl)methyl diphosphate + AMP (EC 2.7.6.3; H2PTERIDINEPYROPHOSPHOKIN-RXN)
   enzyme: 2-amino-4-hydroxy-6-hydroxymethyldihydropteridine diphosphokinase, encoded by DRNTG_09639
6. chorismate + L-glutamine => 4-amino-4-deoxychorismate + L-glutamate (EC 2.6.1.85; PABASYN-RXN)
   enzyme: 4-amino-4-deoxychorismate synthase, encoded by DRNTG_00368
7. 4-amino-4-deoxychorismate => H+ + 4-aminobenzoate + pyruvate (EC 4.1.3.38; ADCLY-RXN)
   enzyme: aminodeoxychorismate lyase, encoded by DRNTG_15022, DRNTG_15023, DRNTG_25043, DRNTG_25779, DRNTG_27666, DRNTG_29793, DRNTG_22248
8. (7,8-dihydropterin-6-yl)methyl diphosphate + 4-aminobenzoate => 7,8-dihydropteroate + diphosphate (EC 2.5.1.15; H2PTEROATESYNTH-RXN)
   enzyme: dihydropteroate synthase, encoded by DRNTG_09639
   follows step 5
9. L-glutamate + 7,8-dihydropteroate + ATP => H+ + 7,8-dihydrofolate monoglutamate + phosphate + ADP (EC 6.3.2.12; DIHYDROFOLATESYNTH-RXN)
   enzyme: dihydrofolate synthetase, encoded by DRNTG_13309
10. a 7,8-dihydrofolate + NADPH + H+ => a tetrahydrofolate + NADP+ (EC 1.5.1.3; DIHYDROFOLATEREDUCT-RXN)
   enzyme: dihydrofolate reductase, encoded by DRNTG_10628, DRNTG_12222, DRNTG_20495, DRNTG_20912, DRNTG_20915
11. a tetrahydrofolate + L-glutamate + ATP => a tetrahydrofolate + ADP + phosphate (EC 6.3.2.17; FOLYLPOLYGLUTAMATESYNTH-RXN)
   enzyme: folylpoly-alpha-glutamate synthetase, encoded by DRNTG_09055, DRNTG_24707
12. 5,6,7,8-tetrahydrofolate + L-glutamate + ATP => 2 H+ + THF-L-glutamate + ADP + phosphate (EC 6.3.2.17; RXN-6102)
   no enzyme is linked to this step in the database
   follows step 10
13. UDP-α-D-glucose + 4-aminobenzoate => p-aminobenzoate-β-D-glucopyranosyl ester + UDP (RXN-6142)
   no enzyme is linked to this step in the database
   follows step 7
14. a 5,10-methenyltetrahydrofolate + H2O <=> an N10-formyltetrahydrofolate + H+ (EC 3.5.4.9; METHENYLTHFCYCLOHYDRO-RXN)
   enzyme: methenyltetrahydrofolate cyclohydrolase, encoded by DRNTG_12296, DRNTG_20510, DRNTG_07998
15. an N10-formyltetrahydrofolate + ADP + phosphate <=> a tetrahydrofolate + ATP + formate (EC 6.3.4.3; FORMATETHFLIG-RXN)
   enzyme: formate:tetrahydropteroylpolyglutamate ligase, encoded by DRNTG_21361

Genes (25): DRNTG_34465, DRNTG_01460, DRNTG_32524, DRNTG_11679, DRNTG_09639, DRNTG_00368, DRNTG_15022, DRNTG_15023, DRNTG_25043, DRNTG_25779, DRNTG_27666, DRNTG_29793, DRNTG_22248, DRNTG_13309, DRNTG_10628, DRNTG_12222, DRNTG_20495, DRNTG_20912, DRNTG_20915, DRNTG_09055, DRNTG_24707, DRNTG_12296, DRNTG_20510, DRNTG_07998, DRNTG_21361
